Thiamine metabolism - Nitrosomonas communis
KEGG pathway nco00730
Organism: Nitrosomonas communis (Prokaryotes > Bacteria > Betaproteobacteria > Nitrosomonas)
Derived from the reference map by orthology, which does not show that the pathway is active here.
Class: Metabolism > Metabolism of cofactors and vitamins

Thiamine biosynthesis, prokaryotes, AIR (+ DXP/glycine) => TMP/TPP (module M00895, partly present):
Step 1: Sulfur-carrier protein => Adenylyl-[sulfur-carrier protein]. Reaction R07459. No gene is listed for this step.
Step 2: Adenylyl-[sulfur-carrier protein] => Thiocarboxy-[sulfur-carrier protein]. Reaction R07461. No gene is listed for this step.
Step 3: New starting compound: Glycine => Iminoglycine. Glycine + Oxygen <=> Iminoglycine + Hydrogen peroxide (R07463, EC 1.4.3.19). Catalysed by glycine oxidase: AAW31_18090.
Step 4: 1-Deoxy-D-xylulose 5-phosphate + Iminoglycine + Thiocarboxy-[sulfur-carrier protein] => 2-[(2R,5Z)-2-Carboxy-4-methylthiazol-5(2H)-ylidene]ethyl phosphate. 1-Deoxy-D-xylulose 5-phosphate + Iminoglycine + Thiocarboxy-[sulfur-carrier protein] <=> 2-[(2R,5Z)-2-Carboxy-4-methylthiazol-5(2H)-ylidene]ethyl phosphate + Sulfur-carrier protein + 2 H2O (R10247, EC 2.8.1.10). Catalysed by thiazole synthase: AAW31_11825.
Step 5: 2-[(2R,5Z)-2-Carboxy-4-methylthiazol-5(2H)-ylidene]ethyl phosphate => 2-(2-Carboxy-4-methylthiazol-5-yl)ethyl phosphate. Reaction R09977. No gene is listed for this step.
Step 6: New starting compound: Aminoimidazole ribotide => 4-Amino-2-methyl-5-(phosphooxymethyl)pyrimidine. Aminoimidazole ribotide + S-Adenosyl-L-methionine <=> 4-Amino-2-methyl-5-(phosphooxymethyl)pyrimidine + 5'-Deoxyadenosine + L-Methionine + Formate + CO (R03472, EC 4.1.99.17). Catalysed by phosphomethylpyrimidine synthase: AAW31_08555.
Step 7: 4-Amino-2-methyl-5-(phosphooxymethyl)pyrimidine => 4-Amino-5-hydroxymethyl-2-methylpyrimidine diphosphate. ATP + 4-Amino-2-methyl-5-(phosphooxymethyl)pyrimidine <=> ADP + 4-Amino-5-hydroxymethyl-2-methylpyrimidine diphosphate (R04509, EC 2.7.4.7). Catalysed by hydroxymethylpyrimidine/phosphomethylpyrimidine kinase: AAW31_11960.
Step 8: 4-Amino-5-hydroxymethyl-2-methylpyrimidine diphosphate + 2-(2-Carboxy-4-methylthiazol-5-yl)ethyl phosphate => Thiamin monophosphate. 4-Amino-5-hydroxymethyl-2-methylpyrimidine diphosphate + 2-(2-Carboxy-4-methylthiazol-5-yl)ethyl phosphate <=> Thiamin monophosphate + Diphosphate + CO2 (R10712, EC 2.5.1.3). Catalysed by thiamine-phosphate pyrophosphorylase: AAW31_11955.
Step 9: Thiamin monophosphate => Thiamin diphosphate. ATP + Thiamin monophosphate <=> ADP + Thiamin diphosphate (R00617, EC 2.7.4.16). Catalysed by thiamine-monophosphate kinase: AAW31_08315.

Thiamine salvage pathway, HMP/HET => TMP (module M00899, partly present):
Step 1: 5-(2-Hydroxyethyl)-4-methylthiazole => 4-Methyl-5-(2-phosphooxyethyl)thiazole. Reaction R04448. No gene is listed for this step.
Step 2: New starting compound: 4-Amino-5-hydroxymethyl-2-methylpyrimidine => 4-Amino-2-methyl-5-(phosphooxymethyl)pyrimidine. ATP + 4-Amino-5-hydroxymethyl-2-methylpyrimidine <=> ADP + 4-Amino-2-methyl-5-(phosphooxymethyl)pyrimidine (R03471, EC 2.7.1.49). Catalysed by hydroxymethylpyrimidine/phosphomethylpyrimidine kinase: AAW31_11960.
Step 3: 4-Amino-2-methyl-5-(phosphooxymethyl)pyrimidine => 4-Amino-5-hydroxymethyl-2-methylpyrimidine diphosphate. Reaction R04509 (AAW31_11960), as in step 7 of module M00895.
Step 4: 4-Amino-5-hydroxymethyl-2-methylpyrimidine diphosphate + 4-Methyl-5-(2-phosphooxyethyl)thiazole => Thiamin monophosphate. 4-Amino-5-hydroxymethyl-2-methylpyrimidine diphosphate + 4-Methyl-5-(2-phosphooxyethyl)thiazole <=> Diphosphate + Thiamin monophosphate (R03223, EC 2.5.1.3). Catalysed by thiamine-phosphate pyrophosphorylase: AAW31_11955.

Further reactions:
  Thiamin monophosphate => Thiamine. Thiamin monophosphate + H2O <=> Thiamine + Orthophosphate (R02135, EC 3.1.3.100). Catalysed by ribosome biogenesis GTPase / thiamine phosphate phosphatase: AAW31_08490.
  Thiamin diphosphate => Thiamin monophosphate. Thiamin diphosphate + H2O <=> Thiamin monophosphate + Orthophosphate (R00615, EC 3.6.1.15, 3.6.1.-). Catalysed by nucleoside-triphosphatase: AAW31_00275; ribosome biogenesis GTPase / thiamine phosphate phosphatase: AAW31_08490.
  Thiamin diphosphate => Thiamin triphosphate. Thiamin diphosphate + ADP <=> Thiamin triphosphate + AMP (R11319, EC 2.7.4.3). Catalysed by adenylate kinase: AAW31_07685.
  D-Glyceraldehyde 3-phosphate + Pyruvate => 1-Deoxy-D-xylulose 5-phosphate. Pyruvate + D-Glyceraldehyde 3-phosphate <=> 1-Deoxy-D-xylulose 5-phosphate + CO2 (R05636, EC 2.2.1.7). Catalysed by 1-deoxy-D-xylulose-5-phosphate synthase: AAW31_17785.
  [Enzyme]-cysteine + L-Cysteine => [Enzyme]-S-sulfanylcysteine. [Enzyme]-cysteine + L-Cysteine <=> [Enzyme]-S-sulfanylcysteine + L-Alanine (R07460, EC 2.8.1.7). Catalysed by cysteine desulfurase: AAW31_07990.
